MapMan bin: Protein homeostasis > ubiquitin-proteasome system > ubiquitin-fold protein deconjugation > ubiquitin deconjugation > OTU deubiquitinase activities > deubiquitinase (OTU2)
Species: Oryza alta
Database: MapMan bin assignment (PLAZA 5.0)
Identifier: 19.2.3.1.2.2
Parent bin: Protein homeostasis > ubiquitin-proteasome system > ubiquitin-fold protein deconjugation > ubiquitin deconjugation > OTU deubiquitinase activities

Genes assigned to this bin (2):
- GWHGAZTO016683
- GWHGAZTO068421
